Organism: Idiomarina aquatica. Proteins placed by automatic annotation (unreviewed entries).

Sub-pathway: phenylpyruvate from prephenate
Step 1 of 1: prephenate dehydratase (EC 4.2.1.51). Genes: DEU29_1309 (A0A4R6NX86)
  prephenate + H(+) = 3-phenylpyruvate + CO2 + H2O [RHEA:21648]

Pathway: L-phenylalanine biosynthesis (amino-acid biosynthesis) in Idiomarina aquatica.
